Carbohydrates and related molecules in Longilinea arvoryzae KOME 1
Subsystem of EMBL GEMs Longilinea arvoryzae KOME 1, a genome-scale metabolic model of Longilinea arvoryzae KOME 1. It holds 6 reactions and 3 genes.
The model file names no subsystems; reactions are grouped by the subsystem or pathway that their identifiers have in BiGG, VMH, KEGG or MetaCyc, so a group may be only a fragment of its pathway.

reaction | equation | compartment | EC | gene rule | PMID
Arabinose reductase | L-Arabinose + H+ + NADPH <-> NADP+ + L Arabinitol | cytosol | 1.1.1.2, 1.1.1.21 | WP_075074936.1 | -
Beta glucosidase  cellobiose | H2O + Cellobiose -> 2 D-Glucose | extracellular space | 3.2.1.21, 3.2.1.74 | WP_075073293.1 | -
Beta glucosidase  methyl alpha D glucoside | H2O + Alpha Methyl D glucoside -> D-Glucose + Methanol | extracellular space | 3.2.1.21 | WP_075073293.1 | -
Beta glucosidase | H2O + Beta Methylglucoside -> D-Glucose + Methanol | extracellular space | 3.2.1.21 | WP_075073293.1 | -
Maltodextrin glucosidase  dextrin | 2 H2O + Dextrin -> 2 D-Glucose | cytosol | - | WP_075073379.1 | -
B phosphoglucomutase | Beta D glucose 6 phosphate <-> Beta D Glucose 1 phosphate | cytosol | 5.4.2.6 | - | -